L-phenylalanine biosynthesis in Vreelandella andesensis

Class: Amino-acid biosynthesis. Proteins placed by automatic annotation (unreviewed entries).

Sub-pathway: phenylpyruvate from prephenate
Step 1 of 1: prephenate dehydratase (EC 4.2.1.51); chorismate mutase (EC 5.4.99.5). Genes: pheA (ELY33_15670, A0A3S0XY54)
  prephenate + H(+) = 3-phenylpyruvate + CO2 + H2O [RHEA:21648]
  chorismate = prephenate [RHEA:13897]
